Organism: Chara braunii
Source: MapMan bin assignment (PLAZA 5.0)

Genes assigned to this bin (1):
- CBR_g48324

MapMan bin: Amino acid metabolism > biosynthesis > glutamate family > histidine > imidazoleglycerol-phosphate dehydratase
Identifier: 4.1.1.2.6
Parent bin: Amino acid metabolism > biosynthesis > glutamate family > histidine
